FMN biosynthesis in Escherichia coli APEC O1

Class: Cofactor biosynthesis. Proteins placed by automatic annotation (unreviewed entries).

Sub-pathway: FMN from riboflavin (ATP route)
Step 1 of 1: riboflavin kinase (EC 2.7.1.26); FAD synthase (EC 2.7.7.2). Genes: ribF (APECO1_1958, A0A0H2YVU6)
  riboflavin + ATP = FMN + ADP + H(+) [RHEA:14357]
  FMN + ATP + H(+) = FAD + diphosphate [RHEA:17237]
